# Porphyrin metabolism - Caulobacter mirabilis
KEGG pathway cmb00860
Organism: Caulobacter mirabilis (Prokaryotes > Bacteria > Alphaproteobacteria > Caulobacter)
Projected from a reference pathway through KEGG orthologs, so not all of it need apply to this organism.
Class: Metabolism > Metabolism of cofactors and vitamins

Porphyrins are a group of chemical compounds with the backbone ring structure consisting of four linked pyrrole units. Metal complexes of porphyrins, as well as those of corrinoids with the one-carbon shorter ring structure, play important biological roles. They include iron-containing heme, magnesium-containing chlorophyll, nickel-containing coenzyme F430 and cobalt-containing cobamide (such as vitamin B12 coenzyme) as shown in this map.

Heme biosynthesis, plants and bacteria, glutamate => heme (module M00121, partly present)
1. L-Glutamate => L-Glutamyl-tRNA(Glu). tRNA(Glu) + L-Glutamate + ATP <=> L-Glutamyl-tRNA(Glu) + Diphosphate + AMP (R05578, EC 6.1.1.17). Catalysed by glutamyl-tRNA synthetase: CSW64_10745, CSW64_08780.
2. L-Glutamyl-tRNA(Glu) => (S)-4-Amino-5-oxopentanoate. Reaction R04109. No gene is listed for this step.
3. (S)-4-Amino-5-oxopentanoate => 5-Aminolevulinate. 5-Aminolevulinate <=> (S)-4-Amino-5-oxopentanoate (R02272, EC 5.4.3.8). Catalysed by glutamate-1-semialdehyde 2,1-aminomutase: CSW64_01125.
4. 5-Aminolevulinate => Porphobilinogen. 2 5-Aminolevulinate <=> Porphobilinogen + 2 H2O (R00036, EC 4.2.1.24). Catalysed by porphobilinogen synthase: CSW64_10235.
5. Porphobilinogen => Hydroxymethylbilane. 4 Porphobilinogen + H2O <=> Hydroxymethylbilane + 4 Ammonia (R00084, EC 2.5.1.61). Catalysed by hydroxymethylbilane synthase: CSW64_00575.
6. Hydroxymethylbilane => Uroporphyrinogen III. Hydroxymethylbilane <=> Uroporphyrinogen III + H2O (R03165, EC 4.2.1.75). Catalysed by uroporphyrinogen-III synthase: CSW64_00570.
7. Uroporphyrinogen III => Coproporphyrinogen III. Uroporphyrinogen III <=> Coproporphyrinogen III + 4 CO2 (R03197, EC 4.1.1.37). Catalysed by uroporphyrinogen decarboxylase: CSW64_00505.
8. Coproporphyrinogen III => Protoporphyrinogen IX. Coproporphyrinogen III + Oxygen <=> Protoporphyrinogen IX + 2 CO2 + 2 H2O (R03220, EC 1.3.3.3). Catalysed by coproporphyrinogen III oxidase: CSW64_04795.
9. Protoporphyrinogen IX => Protoporphyrin. Protoporphyrinogen IX + 3 Acceptor <=> Protoporphyrin + 3 Reduced acceptor (R12605, EC 1.3.99.-). Catalysed by protoporphyrinogen IX oxidase: CSW64_00495.
10. Protoporphyrin => Heme. Protoporphyrin + Fe2+ <=> Heme + 2 H+ (R00310, EC 4.98.1.1). Catalysed by protoporphyrin/coproporphyrin ferrochelatase: hemH (CSW64_00500).

Cobalamin biosynthesis, cobyrinate a,c-diamide => cobalamin (module M00122, partly present)
1. Cob(II)yrinate a,c diamide => Adenosyl cobyrinate a,c diamide. 2 ATP + 2 Cob(II)yrinate a,c diamide + [Reduced NADPH---hemoprotein reductase] <=> 2 Triphosphate + 2 Adenosyl cobyrinate a,c diamide + [Oxidized NADPH---hemoprotein reductase] (R12184, EC 2.5.1.17). Catalysed by cob(I)alamin adenosyltransferase: CSW64_18995; cob(I)alamin adenosyltransferase: cobO (CSW64_14780).
2. Adenosyl cobyrinate a,c diamide => Adenosyl cobyrinate hexaamide. Adenosyl cobyrinate a,c diamide + 4 L-Glutamine + 4 ATP + 4 H2O <=> Adenosyl cobyrinate hexaamide + 4 L-Glutamate + 4 Orthophosphate + 4 ADP (R05225, EC 6.3.5.10). Catalysed by adenosylcobyric acid synthase: CSW64_14740.
3. Adenosyl cobyrinate hexaamide => Adenosyl cobinamide. ATP + Adenosyl cobyrinate hexaamide + (R)-1-Aminopropan-2-ol <=> ADP + Orthophosphate + Adenosyl cobinamide (R07302, EC 6.3.1.10). Catalysed by cobalamin biosynthesis protein CobC: CSW64_14765; adenosylcobinamide-phosphate synthase: cobD (CSW64_14745).
4. Adenosyl cobinamide => Adenosyl cobinamide phosphate. Adenosyl cobinamide + ATP <=> Adenosyl cobinamide phosphate + ADP (R05221, EC 2.7.1.156). Catalysed by adenosylcobinamide kinase / adenosylcobinamide-phosphate guanylyltransferase: CSW64_14775. Alternatively: Adenosyl cobinamide + GTP <=> Adenosyl cobinamide phosphate + GDP (R06558, EC 2.7.1.156). Catalysed by adenosylcobinamide kinase / adenosylcobinamide-phosphate guanylyltransferase: CSW64_14775.
  Alternative to steps 3-4: Adenosyl cobyrinate hexaamide => Adenosyl cobinamide phosphate. Adenosyl cobyrinate hexaamide + D-1-Aminopropan-2-ol O-phosphate + ATP <=> Adenosyl cobinamide phosphate + ADP + Orthophosphate (R06529, EC 6.3.1.10). Catalysed by cobalamin biosynthesis protein CobC: CSW64_14765; adenosylcobinamide-phosphate synthase: cobD.
5. Adenosyl cobinamide phosphate => Adenosine-GDP-cobinamide. Adenosyl cobinamide phosphate + GTP <=> Adenosine-GDP-cobinamide + Diphosphate (R05222, EC 2.7.7.62). Catalysed by adenosylcobinamide kinase / adenosylcobinamide-phosphate guanylyltransferase: CSW64_14775.
6. New starting compound: Dimethylbenzimidazole => N1-(5-Phospho-alpha-D-ribosyl)-5,6-dimethylbenzimidazole. Nicotinate D-ribonucleotide + Dimethylbenzimidazole <=> Nicotinate + N1-(5-Phospho-alpha-D-ribosyl)-5,6-dimethylbenzimidazole + H+ (R04148, EC 2.4.2.21). Catalysed by nicotinate-nucleotide--dimethylbenzimidazole phosphoribosyltransferase: cobT (CSW64_14735).
7. N1-(5-Phospho-alpha-D-ribosyl)-5,6-dimethylbenzimidazole => alpha-Ribazole. Reaction R04594. No gene is listed for this step.
8. Adenosine-GDP-cobinamide + alpha-Ribazole => Cobamide coenzyme. Cobamide coenzyme + GMP <=> Adenosine-GDP-cobinamide + alpha-Ribazole (R05223, EC 2.7.8.26). Catalysed by adenosylcobinamide-GDP ribazoletransferase: cobS (CSW64_14730).

Siroheme biosynthesis, glutamyl-tRNA => siroheme (module M00846, partly present)
1. L-Glutamyl-tRNA(Glu) => (S)-4-Amino-5-oxopentanoate. Reaction R04109. No gene is listed for this step.
2. (S)-4-Amino-5-oxopentanoate => 5-Aminolevulinate. Reaction R02272 (CSW64_01125), as in step 3 of module M00121.
3. 5-Aminolevulinate => Porphobilinogen. Reaction R00036 (CSW64_10235), as in step 4 of module M00121.
4. Porphobilinogen => Hydroxymethylbilane. Reaction R00084 (CSW64_00575), as in step 5 of module M00121.
5. Hydroxymethylbilane => Uroporphyrinogen III. Reaction R03165 (CSW64_00570), as in step 6 of module M00121.
6. Uroporphyrinogen III => Precorrin 2. 2 S-Adenosyl-L-methionine + Uroporphyrinogen III <=> 2 S-Adenosyl-L-homocysteine + Precorrin 2 (R03194, EC 2.1.1.107). Catalysed by uroporphyrin-III C-methyltransferase / precorrin-2 dehydrogenase / sirohydrochlorin ferrochelatase: CSW64_01060; uroporphyrin-III C-methyltransferase: cobA (CSW64_08055).
7. Precorrin 2 => Sirohydrochlorin. Precorrin 2 + NAD+ <=> Sirohydrochlorin + NADH + H+ (R03947, EC 1.3.1.76). Catalysed by uroporphyrin-III C-methyltransferase / precorrin-2 dehydrogenase / sirohydrochlorin ferrochelatase: CSW64_01060.
8. Sirohydrochlorin => Siroheme. Siroheme + 2 H+ <=> Fe2+ + Sirohydrochlorin (R02864, EC 4.99.1.4). Catalysed by uroporphyrin-III C-methyltransferase / precorrin-2 dehydrogenase / sirohydrochlorin ferrochelatase: CSW64_01060.

Further reactions
  Hydrogenobyrinate a,c diamide => Cob(II)yrinate a,c diamide. Hydrogenobyrinate a,c diamide + Cobalt ion + ATP + H2O <=> Cob(II)yrinate a,c diamide + Orthophosphate + ADP + H+ (R05227, EC 6.6.1.2). Catalysed by cobaltochelatase CobN: CSW64_11195; cobaltochelatase CobS: cobS (CSW64_04905); cobaltochelatase CobT: cobT (CSW64_17265).
  Coproporphyrin III => Fe-coproporphyrin III. Fe-coproporphyrin III + 2 H+ <=> Coproporphyrin III + Fe2+ (R11329, EC 4.99.1.9). Catalysed by protoporphyrin/coproporphyrin ferrochelatase: hemH.
  Glycine => 5-Aminolevulinate. Succinyl-CoA + Glycine <=> 5-Aminolevulinate + CoA + CO2 (R00830, EC 2.3.1.37). Catalysed by 5-aminolevulinate synthase: hemA (CSW64_10275).
  Cob(I)yrinate a,c diamide => Adenosyl cobyrinate a,c diamide. Cob(I)yrinate a,c diamide + ATP <=> Adenosyl cobyrinate a,c diamide + Triphosphate (R05220, EC 2.5.1.17). Catalysed by cob(I)alamin adenosyltransferase: CSW64_18995; cob(I)alamin adenosyltransferase: cobO.
  Uroporphyrinogen I => Coproporphyrinogen I. Uroporphyrinogen I <=> Coproporphyrinogen I + 4 CO2 (R04972, EC 4.1.1.37). Catalysed by uroporphyrinogen decarboxylase: CSW64_00505.
  Fe2+ => Fe3+. Oxygen + 4 Fe2+ + 4 H+ <=> 4 Fe3+ + 2 H2O (R00078, EC 1.16.3.1). Catalysed by bacterioferritin: bfr (CSW64_02900).
  Heme => Heme O. Heme + H2O + trans,trans-Farnesyl diphosphate <=> Heme O + Diphosphate (R07411, EC 2.5.1.141). Catalysed by heme o synthase: CSW64_18480.
  Heme O => Heme A. Heme O + H2O + 2 Acceptor <=> Heme A + 2 Reduced acceptor (R07412, EC 1.17.99.9). Catalysed by heme a synthase: CSW64_10395.
  Heme => Biliverdin-IX-delta + Fe2+. Heme + 3 Reduced acceptor + 3 Oxygen <=> Biliverdin-IX-delta + CO + Fe2+ + 3 Acceptor + 3 H2O (R11816, EC 1.14.99.58). Catalysed by heme oxygenase (biliverdin-IX-beta and delta-forming): CSW64_11315.
  Heme => Biliverdin-IX-beta + Fe2+. Heme + 3 Reduced acceptor + 3 Oxygen <=> Biliverdin-IX-beta + CO + Fe2+ + 3 Acceptor + 3 H2O (R11817, EC 1.14.99.58). Catalysed by heme oxygenase (biliverdin-IX-beta and delta-forming): CSW64_11315.
  Cob(I)alamin => Cobamide coenzyme. ATP + Cob(I)alamin <=> Triphosphate + Cobamide coenzyme (R01492, EC 2.5.1.17). Catalysed by cob(I)alamin adenosyltransferase: CSW64_18995; cob(I)alamin adenosyltransferase: cobO.
  Cobinamide => Adenosyl cobinamide. ATP + Cobinamide <=> Triphosphate + Adenosyl cobinamide (R07268, EC 2.5.1.17). Catalysed by cob(I)alamin adenosyltransferase: CSW64_18995; cob(I)alamin adenosyltransferase: cobO.
